Methane metabolism in Thielavia terrestris (strain ATCC 38088 / NRRL 8126)
Subsystem of Path2Models BMID000000142304, a genome-scale metabolic model of Thielavia terrestris (strain ATCC 38088 / NRRL 8126). It holds 22 reactions and 33 genes.
The model assigns no subsystems; reactions are grouped by the KEGG pathway of their KEGG reaction, so a group may be only a fragment of its pathway. Arrows are two-way because the pipeline did not curate directions.

reaction | equation | compartment | EC | gene rule | PMID
D-fructose-1,6-bisphosphate D-glyceraldehyde-3-phosphate-lyase (glycerone-phosphate-forming) | D-fructofuranose 1,6-bisphosphate(4-) ⇌ D-glyceraldehyde 3-phosphate + glycerone phosphate | intracellular | 4.1.2.13 | THITE_2084674 or THITE_2114840 or THITE_2140511 | -
ATP:glycerone phosphotransferase | H(+) + ADP + glycerone phosphate ⇌ ATP + glycerone | intracellular | 2.7.1.29 | THITE_2040308 or THITE_2108431 or THITE_2114839 | -
ATP:D-fructose-6-phosphate 1-phosphotransferase | H(+) + D-fructofuranose 1,6-bisphosphate(4-) + ADP ⇌ ATP + beta-D-fructofuranose 6-phosphate(2-) | intracellular | 2.7.1.11 | THITE_2112932 or THITE_2110333 | -
D-Fructose-1,6-bisphosphate 1-phosphohydrolase | H2O + D-fructofuranose 1,6-bisphosphate(4-) ⇌ beta-D-fructofuranose 6-phosphate(2-) + phosphate | intracellular | 3.1.3.11 | THITE_2110333 or THITE_2112932 | -
Acetate:CoA ligase (AMP-forming) | diphosphate(3-) + AMP + acetyl-CoA(4-) ⇌ CoA + acetate + ATP | intracellular | 6.2.1.1 | THITE_2123958 | -
ATP:acetate phosphotransferase | acetyl phosphate(2-) + ADP ⇌ acetate + ATP | intracellular | 2.7.2.1, 2.7.2.15 | THITE_2113096 | -
(S)-malate:NAD+ oxidoreductase | H(+) + NADH(2-) + oxaloacetate ⇌ NAD(+) + (S)-malate | intracellular | 1.1.1.299, 1.1.1.37, 1.1.1.38 | THITE_2120059 or THITE_66001 | -
3-Phospho-D-glycerate:NAD+ 2-oxidoreductase | H(+) + NADH(2-) + 3-phospho-hydroxypyruvate ⇌ 3-phospho-D-glycerate + NAD(+) | intracellular | 1.1.1.95 | THITE_2093818 | -
2-Phospho-D-glycerate 2,3-phosphomutase | 3-phospho-D-glycerate ⇌ 2-phospho-D-glycerate | intracellular | 5.4.2.1, 5.4.2.4 | THITE_2111434 or THITE_2117229 | -
2-phospho-D-glycerate hydro-lyase (phosphoenolpyruvate-forming) | H2O + phosphoenolpyruvate ⇌ 2-phospho-D-glycerate | intracellular | 4.2.1.11 | THITE_2113774 | -
S-(hydroxymethyl)glutathione dehydrogenase | H(+) + NADH(2-) + S-formylglutathionate(1-) ⇌ S-(hydroxymethyl)glutathione(1-) + NAD(+) | intracellular | 1.-.-.-, 1.1.1.284 | THITE_2106655 | -
methanol:NAD+ oxidoreductase | H(+) + NADH(2-) + formaldehyde ⇌ methanol + NAD(+) | intracellular | 1.1.1.244 | THITE_2088638 or THITE_2120501 or cat1 | -
Methanol:oxygen oxidereductase | hydrogen peroxide + formaldehyde ⇌ methanol + dioxygen | intracellular | 1.1.3.13 | THITE_2088638 or THITE_2120501 or cat1 | -
methanol:ferricytochrome-c oxidoreductase | 2 H(+) + 2 ferrocytochrome c + formaldehyde ⇌ methanol + 2 ferricytochrome c | intracellular | 1.1.2.7 | THITE_2088638 or THITE_2120501 or cat1 | -
O-phospho-L-serine phosphohydrolase | H2O + O-phospho-L-serine ⇌ L-serine + phosphate | intracellular | 3.1.3.2, 3.1.3.26, 3.1.3.3, 3.1.3.8 | THITE_2111616 | -
L-Serine:glyoxylate aminotransferase | L-serine + glyoxylate ⇌ glycine + 3-hydroxypyruvate | intracellular | 2.6.1.45 | THITE_2123604 or THITE_2111027 or THITE_2117287 | -
5,10-Methylenetetrahydrofolate:glycine hydroxymethyltransferase | (6R)-5,10-methylenetetrahydrofolate + H2O + glycine ⇌ L-serine + (6S)-5,6,7,8-tetrahydrofolate | intracellular | 2.1.2.1 | THITE_2111027 or THITE_2117287 or THITE_2113061 | -
5,10-methylenetetrahydromethanopterin:glycine hydroxymethyltransferase | H2O + glycine + 5,10-methylenetetrahydromethanopterin(3-) ⇌ L-serine + 5,6,7,8-tetrahydromethanopterin(3-) | intracellular | 2.1.2.-, 2.1.2.1 | THITE_2111027 or THITE_2117287 | -
S-Formylglutathione hydrolase | H2O + S-formylglutathionate(1-) ⇌ H(+) + formate + glutathione | intracellular | 3.1.2.12 | THITE_60465 | -
phosphate:oxaloacetate carboxy-lyase (adding phosphate;phosphoenolpyruvate-forming) | H(+) + oxaloacetate + phosphate ⇌ CO(2) + H2O + phosphoenolpyruvate | intracellular | 4.1.1.31 | THITE_2110457 | -
pyruvate:ferredoxin 2-oxidoreductase (CoA-acetylating) | H(+) + CO(2) + reduced ferredoxin + acetyl-CoA(4-) ⇌ CoA + oxidized ferredoxin + pyruvate | intracellular | 1.2.7.-, 1.2.7.1 | THITE_2112699 or THITE_2116187 or THITE_2116698 or THITE_2119876 | -
ATP:pyruvate,water phosphotransferase | H2O + pyruvate + ATP ⇌ 2 H(+) + AMP + phosphoenolpyruvate + phosphate | intracellular | 2.7.9.2 | THITE_2050481 or THITE_2117561 | -